Pathway: Alanine, aspartate and glutamate metabolism - Sphingobacterium daejeonense
KEGG pathway sdj00250
Organism: Sphingobacterium daejeonense (Prokaryotes > Bacteria > Bacteroidota > Sphingobacterium)
Projected from a reference pathway through KEGG orthologs, so not all of it need apply to this organism.
Class: Metabolism > Amino acid metabolism

Reactions:
  Succinate semialdehyde => Succinate. Succinate semialdehyde + NAD+ + H2O <=> Succinate + NADH + H+ (R00713, EC 1.2.1.16). Catalysed by succinate-semialdehyde dehydrogenase / glutarate-semialdehyde dehydrogenase: gabD_1 (NCTC13534_01003).
  Succinate semialdehyde => Succinate. Succinate semialdehyde + NADP+ + H2O <=> Succinate + NADPH + H+ (R00714, EC 1.2.1.16, 1.2.1.79). Catalysed by succinate-semialdehyde dehydrogenase / glutarate-semialdehyde dehydrogenase: gabD_1.
  L-Glutamate <=> Ammonia + 2-Oxoglutarate. L-Glutamate + NAD+ + H2O <=> 2-Oxoglutarate + Ammonia + NADH + H+ (R00243, EC 1.4.1.3). Catalysed by glutamate dehydrogenase (NAD(P)+): gdhA_2 (NCTC13534_00027).
  L-Glutamate <=> Ammonia + 2-Oxoglutarate. L-Glutamate + NADP+ + H2O <=> 2-Oxoglutarate + Ammonia + NADPH + H+ (R00248, EC 1.4.1.13, 1.4.1.3, 1.4.1.4). Catalysed by glutamate dehydrogenase (NAD(P)+): gdhA_2; glutamate dehydrogenase (NADP+): gdhA_4 (NCTC13534_03082); glutamate synthase (NADPH) large chain: gltB_1 (NCTC13534_00639); glutamate synthase (NADPH) small chain: gltD (NCTC13534_00638).
  L-Glutamine + 2-Oxoglutarate => L-Glutamate. 2 L-Glutamate + NADP+ <=> L-Glutamine + 2-Oxoglutarate + NADPH + H+ (R00114, EC 1.4.1.13). Catalysed by glutamate synthase (NADPH) large chain: gltB_1; glutamate synthase (NADPH) small chain: gltD.
  L-Glutamate => L-Glutamine. ATP + L-Glutamate + Ammonia <=> ADP + Orthophosphate + L-Glutamine (R00253, EC 6.3.1.2). Catalysed by glutamine synthetase: NCTC13534_03454.
  L-Glutamine => Ammonia + L-Glutamate. L-Glutamine + H2O <=> L-Glutamate + Ammonia (R00256, EC 3.5.1.2, 6.3.5.5). Catalysed by carbamoyl-phosphate synthase large subunit: carB (NCTC13534_04846); carbamoyl-phosphate synthase small subunit: carA (NCTC13534_03683); phosphoribosylformylglycinamidine synthase subunit PurQ / glutaminase: purL_3 (NCTC13534_04120).
  L-Glutamine => Carbamoyl phosphate. 2 ATP + L-Glutamine + HCO3- + H2O <=> 2 ADP + Orthophosphate + L-Glutamate + Carbamoyl phosphate (R00575, EC 6.3.5.5). Catalysed by carbamoyl-phosphate synthase large subunit: carB; carbamoyl-phosphate synthase small subunit: carA.
  2-Oxoglutaramate => 2-Oxoglutarate. 2-Oxoglutaramate + H2O <=> 2-Oxoglutarate + Ammonia (R00269, EC 3.5.1.3). Catalysed by omega-amidase: ramA_1 (NCTC13534_00932).
  L-Glutamine => D-Glucosamine 6-phosphate. L-Glutamine + D-Fructose 6-phosphate <=> L-Glutamate + D-Glucosamine 6-phosphate (R00768, EC 2.6.1.16). Catalysed by glutamine---fructose-6-phosphate transaminase (isomerizing): glmS (NCTC13534_01633).
  L-Glutamine => 5-Phosphoribosylamine. 5-Phosphoribosylamine + Diphosphate + L-Glutamate <=> L-Glutamine + 5-Phospho-alpha-D-ribose 1-diphosphate + H2O (R01072, EC 2.4.2.14). Catalysed by amidophosphoribosyltransferase: purF (NCTC13534_04045).
  (S)-1-Pyrroline-5-carboxylate <=> L-Glutamate. (S)-1-Pyrroline-5-carboxylate + NAD+ + 2 H2O <=> L-Glutamate + NADH + H+ (R00707, EC 1.2.1.88). Catalysed by 1-pyrroline-5-carboxylate dehydrogenase: rocA1 (NCTC13534_04727).
  (S)-1-Pyrroline-5-carboxylate <=> L-Glutamate. (S)-1-Pyrroline-5-carboxylate + NADP+ + 2 H2O <=> L-Glutamate + NADPH + H+ (R00708, EC 1.2.1.88). Catalysed by 1-pyrroline-5-carboxylate dehydrogenase: rocA1.
  2-Oxosuccinamate => Oxaloacetate. 2-Oxosuccinamate + H2O <=> Oxaloacetate + Ammonia (R00348, EC 3.5.1.3). Catalysed by omega-amidase: ramA_1.
  L-Aspartate <=> Oxaloacetate. L-Aspartate + 2-Oxoglutarate <=> Oxaloacetate + L-Glutamate (R00355, EC 2.6.1.1). Catalysed by aspartate aminotransferase: NCTC13534_02765, aspC_1 (NCTC13534_02766), aspC_2 (NCTC13534_03135).
  L-Aspartate => Oxaloacetate. L-Aspartate + H2O + Oxygen <=> Oxaloacetate + Ammonia + Hydrogen peroxide (R00357, EC 1.4.3.16). Catalysed by L-aspartate oxidase: nadB_2 (NCTC13534_05617).
  L-Aspartate => L-Asparagine. ATP + L-Aspartate + Ammonia <=> AMP + Diphosphate + L-Asparagine (R00483, EC 6.3.1.1). Catalysed by aspartate--ammonia ligase: asnA (NCTC13534_02977).
  L-Asparagine => L-Aspartate. L-Asparagine + H2O <=> L-Aspartate + Ammonia (R00485, EC 3.5.1.1). Catalysed by L-asparaginase: ansA (NCTC13534_04528); L-asparaginase / beta-aspartyl-peptidase: iaaA (NCTC13534_00559).
  L-Aspartate <=> D-Aspartate (R00491, EC 5.1.1.13). Catalysed by aspartate racemase: NCTC13534_00157.
  L-Aspartate <=> L-Asparagine. ATP + L-Aspartate + L-Glutamine + H2O <=> AMP + Diphosphate + L-Asparagine + L-Glutamate (R00578, EC 6.3.5.4). Catalysed by asparagine synthase (glutamine-hydrolysing): asnB (NCTC13534_04179).
  L-Aspartate => N6-(1,2-Dicarboxyethyl)-AMP. GTP + IMP + L-Aspartate <=> GDP + Orthophosphate + N6-(1,2-Dicarboxyethyl)-AMP (R01135, EC 6.3.4.4). Catalysed by adenylosuccinate synthase: purA (NCTC13534_02979).
  N6-(1,2-Dicarboxyethyl)-AMP => Fumarate. N6-(1,2-Dicarboxyethyl)-AMP <=> Fumarate + AMP (R01083, EC 4.3.2.2). Catalysed by adenylosuccinate lyase: purB_2 (NCTC13534_01210).
  L-Aspartate => N-Carbamoyl-L-aspartate. Carbamoyl phosphate + L-Aspartate <=> Orthophosphate + N-Carbamoyl-L-aspartate (R01397, EC 2.1.3.2). Catalysed by aspartate carbamoyltransferase catalytic subunit: pyrB (NCTC13534_04546).
  L-Aspartate => N-(L-Arginino)succinate. ATP + L-Citrulline + L-Aspartate <=> AMP + Diphosphate + N-(L-Arginino)succinate (R01954, EC 6.3.4.5). Catalysed by argininosuccinate synthase: argG_2 (NCTC13534_04708).
  N-(L-Arginino)succinate => Fumarate. N-(L-Arginino)succinate <=> Fumarate + L-Arginine (R01086, EC 4.3.2.1). Catalysed by argininosuccinate lyase: argH (NCTC13534_00686).
